EMBL GEMs Deinococcus frigens DSM 12807: Tyrosine, Tryptophan, and Phenylalanine Metabolism
Organism: Deinococcus frigens DSM 12807
21 reactions and 22 genes.
The model file names no subsystems; reactions are grouped by the subsystem or pathway that their identifiers have in BiGG, VMH, KEGG or MetaCyc, so a group may be only a fragment of its pathway.

1. 3-deoxy-D-arabino-heptulosonate 7-phosphate synthetase, EC 2.5.1.54
   D-Erythrose 4-phosphate + H2O + Phosphoenolpyruvate => 2-Dehydro-3-deoxy-D-arabino-heptonate 7-phosphate + Phosphate  (cytosol)
   Genes: WP_029478251.1 or WP_029478456.1

2. 3-dehydroquinate synthase, EC 4.2.3.4
   2-Dehydro-3-deoxy-D-arabino-heptonate 7-phosphate => 3-Dehydroquinate + Phosphate  (cytosol)
   Genes: WP_029475897.1

3. 3-dehydroquinate dehydratase, irreversible, EC 4.2.1.10
   3-Dehydroquinate => 3-Dehydroshikimate + H2O  (cytosol)
   Genes: WP_029475900.1 or WP_029477222.1

4. Shikimate dehydrogenase, EC 1.1.1.282
   3-Dehydroshikimate + H+ + NADPH <=> NADP+ + Shikimate  (cytosol)
   Genes: WP_084148075.1

5. Shikimate kinase, EC 2.7.1.71
   ATP + Shikimate => ADP + H+ + Shikimate 5-phosphate  (cytosol)
   Genes: WP_034417432.1

6. 3-phosphoshikimate 1-carboxyvinyltransferase, EC 2.5.1.19
   Phosphoenolpyruvate + Shikimate 5-phosphate <=> 5-O-(1-Carboxyvinyl)-3-phosphoshikimate + Phosphate  (cytosol)
   Genes: WP_029478172.1

7. Chorismate synthase, EC 4.2.3.5
   5-O-(1-Carboxyvinyl)-3-phosphoshikimate => Chorismate + Phosphate  (cytosol)
   Genes: WP_029475895.1

8. Anthranilate synthase, EC 4.1.3.27
   Chorismate + L-Glutamine => Anthranilate + L-Glutamate + H+ + Pyruvate  (cytosol)
   Genes: WP_029474888.1 or WP_029476655.1 or WP_084147709.1 or (WP_029474885.1 and WP_029474886.1)

9. Anthranilate phosphoribosyltransferase, EC 2.4.2.18
   Anthranilate + 5-Phospho-alpha-D-ribose 1-diphosphate => Diphosphate + N-(5-Phospho-D-ribosyl)anthranilate  (cytosol)
   Genes: WP_029474888.1 or WP_084147709.1

10. Phosphoribosylanthranilate isomerase (irreversible), EC 5.3.1.24
   N-(5-Phospho-D-ribosyl)anthranilate => 1-(2-Carboxyphenylamino)-1-deoxy-D-ribulose 5-phosphate  (cytosol)
   Genes: WP_029477757.1

11. Indole-3-glycerol-phosphate synthase, EC 4.1.1.48
   1-(2-Carboxyphenylamino)-1-deoxy-D-ribulose 5-phosphate + H+ => C'-(3-Indolyl)-glycerol 3-phosphate + CO2 + H2O  (cytosol)
   Genes: WP_084147671.1

12. Tryptophan synthase (indoleglycerol phosphate), EC 4.2.1.20
   C'-(3-Indolyl)-glycerol 3-phosphate + L-Serine => Glyceraldehyde 3-phosphate + H2O + L-Tryptophan  (cytosol)
   Genes: WP_034417581.1 or (WP_029476347.1 and WP_034417581.1)

13. Tryptophan synthase (indoleglycerol phosphate), EC 4.2.1.20
   C'-(3-Indolyl)-glycerol 3-phosphate => Glyceraldehyde 3-phosphate + Indole  (cytosol)
   Genes: WP_029476347.1

14. Tryptophan synthase (indole), EC 4.2.1.20
   Indole + L-Serine => H2O + L-Tryptophan  (cytosol)
   Genes: WP_034417581.1

15. Phenylalanine transaminase, EC 2.6.1.9
   2-Oxoglutarate + L-Phenylalanine <=> L-Glutamate + Phenylpyruvate  (cytosol)
   Genes: WP_029477561.1 or WP_029478348.1

16. Tyrosine transaminase, EC 2.6.1.1, 2.6.1.5, 2.6.1.57
   2-Oxoglutarate + L-Tyrosine <=> 3-(4-Hydroxyphenyl)pyruvate + L-Glutamate  (cytosol)
   Genes: WP_029478348.1

17. Indolepyruvate ferredoxin oxidoreductase (hydroxyphenylpyvurate)
   3-(4-Hydroxyphenyl)pyruvate + CoA + Ferredoxin (oxidized form 4:2) <=> CO2 + H+ + 4 Hydroxyphenylacetyl CoA C29H42N7O18P3S + Ferredoxin (reduced form 4:2)  (cytosol)

18. Indolepyruvate ferredoxin oxidoreductase
   CoA + Indolepyruvate + Ferredoxin (oxidized form 4:2) <=> CO2 + H+ + Ferredoxin (reduced form 4:2) + S-2-(indol-3-yl)acetyl-CoA  (cytosol)

19. Chorismate mutase, EC 5.4.99.5
   Chorismate => Prephenate  (cytosol)
   Genes: WP_029478251.1

20. Prephenate dehydrogenase, EC 1.3.1.12
   NAD+ + Prephenate => 3-(4-Hydroxyphenyl)pyruvate + CO2 + NADH  (cytosol)
   Genes: WP_051668658.1

21. Prephenate dehydratase, EC 4.2.1.91
   H+ + Prephenate => CO2 + H2O + Phenylpyruvate  (cytosol)
   Genes: WP_029479136.1